# Efferocytosis - Daphnia pulex (common water flea)
KEGG pathway dpx04148
Organism: Daphnia pulex (common water flea) (Eukaryotes > Animals > other Arthropods > Crustaceans)
Derived from the reference map by orthology, which does not show that the pathway is active here.
Class: Cellular Processes > Transport and catabolism

Interactions and regulation (reference wiring, genes placed by orthology):
  Key: -> activation, -| inhibition, => induced expression, =| repressed expression, --- binding, -+- dissociation, ..> indirect effect, -/- lost interaction, ... state change.
  DAPPUDRAFT_45861 [CASP3] -> DAPPUDRAFT_43071 [XKR4_6_7]/DAPPUDRAFT_59583 [XKR4_6_7]
  DAPPUDRAFT_45861 [CASP3] -| DAPPUDRAFT_318356 [DRS2] group (DAPPUDRAFT_318356 [DRS2], DAPPUDRAFT_301628 [ATP11], DAPPUDRAFT_315464 [ATP11], DAPPUDRAFT_315465 [ATP11])
  DAPPUDRAFT_43071 [XKR4_6_7]/DAPPUDRAFT_59583 [XKR4_6_7] ... Phosphatidylserine
  Phosphatidylserine --- DAPPUDRAFT_40795 [MFGE8]
  DAPPUDRAFT_318356 [DRS2] group --- DAPPUDRAFT_215020 [TMEM30]
  DAPPUDRAFT_318356 [DRS2] group ... Phosphatidylserine
  DAPPUDRAFT_309535 [ANO7] ... Phosphatidylserine
  DAPPUDRAFT_210624 [CALR] --- DAPPUDRAFT_307561 [LRP1]
  DAPPUDRAFT_307561 [LRP1] --- DAPPUDRAFT_313190 [GULP1]
  DAPPUDRAFT_313190 [GULP1] -> DAPPUDRAFT_299952 [RAC1] group (DAPPUDRAFT_299952 [RAC1], DAPPUDRAFT_303838 [RAC1], DAPPUDRAFT_307551 [RAC1], DAPPUDRAFT_318272 [RAC1], DAPPUDRAFT_318274 [RAC1], DAPPUDRAFT_58641 [RAC1])
  DAPPUDRAFT_299952 [RAC1] group -> DAPPUDRAFT_312055 [ABCA1]/DAPPUDRAFT_312056 [ABCA1]
  DAPPUDRAFT_47122 [MEGF10_11] --- DAPPUDRAFT_313190 [GULP1]
  DAPPUDRAFT_52191 [CRK] -> DAPPUDRAFT_313508 [DOCK1] (binding/association)
  DAPPUDRAFT_313508 [DOCK1] -> DAPPUDRAFT_299952 [RAC1] group
  DAPPUDRAFT_308856 [ELMO1] --- DAPPUDRAFT_313508 [DOCK1]
  DAPPUDRAFT_230436 [RAB5B] --- DAPPUDRAFT_225231 [VPS3] group (DAPPUDRAFT_225231 [VPS3], DAPPUDRAFT_305042 [VPS8], DAPPUDRAFT_312065 [VPS11], DAPPUDRAFT_63503 [VPS16], DAPPUDRAFT_108305 [VPS33A], DAPPUDRAFT_116308 [VPS33A], DAPPUDRAFT_329944 [VPS33A])
  NAD+ -> SIR2
  SIR2 -> EXD
  DAPPUDRAFT_312065 [VPS11] group (DAPPUDRAFT_312065 [VPS11], DAPPUDRAFT_63503 [VPS16], DAPPUDRAFT_108305 [VPS33A], DAPPUDRAFT_116308 [VPS33A], DAPPUDRAFT_329944 [VPS33A], DAPPUDRAFT_219389 [VPS39], DAPPUDRAFT_306524 [VPS41]) --- DAPPUDRAFT_231190 [RAB7A]
  COX -> Prostaglandin E2 (indirect effect)
  DAPPUDRAFT_65262 [ATP2A] -| DAPPUDRAFT_198415 [CAMK2] (indirect effect)
  DAPPUDRAFT_198415 [CAMK2] phosphorylates DAPPUDRAFT_205212 [P38]
  DAPPUDRAFT_205212 [P38] phosphorylates DAPPUDRAFT_309371 [MAPKAPK2]

Genes:
  DAPPUDRAFT_45861: hypothetical protein [K02187; EC 3.4.22.56]
  DAPPUDRAFT_15026: hypothetical protein [K04397; EC 3.4.22.60]
  DAPPUDRAFT_307426: hypothetical protein [K04397; EC 3.4.22.60]
  DAPPUDRAFT_309162: hypothetical protein [K04397; EC 3.4.22.60]
  DAPPUDRAFT_309167: hypothetical protein [K04397; EC 3.4.22.60]
  DAPPUDRAFT_314077: hypothetical protein [K04397; EC 3.4.22.60]
  DAPPUDRAFT_314078: hypothetical protein [K04397; EC 3.4.22.60]
  DAPPUDRAFT_307617: hypothetical protein [K04718; EC 2.7.1.91]
  DAPPUDRAFT_312055: ABC protein, subfamily ABCA [K05641]
  DAPPUDRAFT_312056: ABC protein, subfamily ABCA [K05641]
  DAPPUDRAFT_314368: hypothetical protein [K06059; EC 3.4.24.86]
  DAPPUDRAFT_310789: hypothetical protein [K06704; EC 3.4.24.81]
  DAPPUDRAFT_99915: hypothetical protein [K06704; EC 3.4.24.81]
  DAPPUDRAFT_13455: hypothetical protein [K08268]
  DAPPUDRAFT_347564: putative hypoxia inducible factor-1 alpha [K08268]
  DAPPUDRAFT_309730: putative aryl hydrocarbon receptor nuclear translocator [K09097]
  HOP (DAPPUDRAFT_299747): hopscotch-like protein [K04447; EC 2.7.10.2]
  DAPPUDRAFT_40795: hypothetical protein [K17253]
  DAPPUDRAFT_46211: MAP kinse-ERK kinase [K04368; EC 2.7.12.2]
  COX (DAPPUDRAFT_313427): putative cyclooxygenase [K11987; EC 1.14.99.1]
  DAPPUDRAFT_330320: hypothetical protein [K05870]
  DAPPUDRAFT_65262: hypothetical protein [K05853; EC 7.2.2.10]
  DAPPUDRAFT_198415: hypothetical protein [K04515; EC 2.7.11.17]
  DAPPUDRAFT_205212: hypothetical protein [K04441; EC 2.7.11.24]
  DAPPUDRAFT_309371: hypothetical protein [K04443; EC 2.7.11.1]
  DAPPUDRAFT_3151: hypothetical protein [K04459; EC 3.1.3.16, 3.1.3.48]
  DAPPUDRAFT_48778: hypothetical protein [K04459; EC 3.1.3.16, 3.1.3.48]
  DAPPUDRAFT_309535: hypothetical protein [K19501]
  DAPPUDRAFT_43071: hypothetical protein [K26811]
  DAPPUDRAFT_59583: hypothetical protein [K26811]
  DAPPUDRAFT_318356: hypothetical protein [K14802; EC 7.6.2.1]
  DAPPUDRAFT_301628: hypothetical protein [K26934; EC 7.6.2.1]
  DAPPUDRAFT_315464: hypothetical protein [K26934; EC 7.6.2.1]
  DAPPUDRAFT_315465: hypothetical protein [K26934; EC 7.6.2.1]
  DAPPUDRAFT_215020: hypothetical protein [K26935]
  DAPPUDRAFT_309895: hypothetical protein [K05725; EC 2.7.10.2]
  DAPPUDRAFT_52191: hypothetical protein [K04438]
  DAPPUDRAFT_308856: hypothetical protein [K12366]
  DAPPUDRAFT_313508: hypothetical protein [K13708]
  DAPPUDRAFT_299952: hypothetical protein [K04392]
  DAPPUDRAFT_303838: hypothetical protein [K04392]
  DAPPUDRAFT_307551: hypothetical protein [K04392]
  DAPPUDRAFT_318272: hypothetical protein [K04392]
  DAPPUDRAFT_318274: hypothetical protein [K04392]
  DAPPUDRAFT_58641: hypothetical protein [K04392]
  DAPPUDRAFT_210624: hypothetical protein [K08057]
  DAPPUDRAFT_307561: hypothetical protein [K04550]
  DAPPUDRAFT_47122: hypothetical protein [K24068]
  DAPPUDRAFT_313190: hypothetical protein [K23285]
  DAPPUDRAFT_230436: hypothetical protein [K07888]
  DAPPUDRAFT_225231: hypothetical protein [K20177]
  DAPPUDRAFT_305042: hypothetical protein [K20178]
  DAPPUDRAFT_312065: hypothetical protein [K20179]
  DAPPUDRAFT_63503: hypothetical protein [K20180]
  DAPPUDRAFT_108305: hypothetical protein [K20182]
  DAPPUDRAFT_116308: hypothetical protein [K20182]
  DAPPUDRAFT_329944: hypothetical protein [K20182]
  DAPPUDRAFT_231914: hypothetical protein [K07881]
  DAPPUDRAFT_219389: hypothetical protein [K20183]
  DAPPUDRAFT_306524: hypothetical protein [K20184]
  DAPPUDRAFT_231190: hypothetical protein [K07897; EC 3.6.5.2]
  DAPPUDRAFT_124873: hypothetical protein [K01476; EC 3.5.3.1]
  DAPPUDRAFT_214469: hypothetical protein [K01476; EC 3.5.3.1]
  DAPPUDRAFT_204767: hypothetical protein [K01581; EC 4.1.1.17]
  DAPPUDRAFT_57941: hypothetical protein [K08765; EC 2.3.1.21]
  DAPPUDRAFT_304712: hypothetical protein [K00411; EC 7.1.1.8]
  DAPPUDRAFT_47869: hypothetical protein [K00411; EC 7.1.1.8]
  SIR2 (DAPPUDRAFT_290541): putative histone deacetylase silent information regulator protein Sir2 [K11411; EC 2.3.1.286]
  EXD (DAPPUDRAFT_347218): putative homeotic cofactor Extradenticle protein [K09355]
  DAPPUDRAFT_300478: hypothetical protein [K01052; EC 3.1.1.13]
  DAPPUDRAFT_302685: hypothetical protein [K01052; EC 3.1.1.13]
  DAPPUDRAFT_307732: hypothetical protein [K01052; EC 3.1.1.13]
  DAPPUDRAFT_308282: hypothetical protein [K01052; EC 3.1.1.13]
  DAPPUDRAFT_311149: hypothetical protein [K01052; EC 3.1.1.13]
  DAPPUDRAFT_312735: hypothetical protein [K01052; EC 3.1.1.13]
  DAPPUDRAFT_316749: hypothetical protein [K01052; EC 3.1.1.13]
  DAPPUDRAFT_318573: hypothetical protein [K01052; EC 3.1.1.13]
  DAPPUDRAFT_332432: hypothetical protein [K01052; EC 3.1.1.13]
  DAPPUDRAFT_303258: hypothetical protein [K06129; EC 3.1.1.5]
  DAPPUDRAFT_312006: hypothetical protein [K07299]
  DAPPUDRAFT_61492: hypothetical protein [K07299]
